Membrane Lipid Metabolism in Oscillochloris trichoides DG 6
Subsystem of EMBL GEMs Oscillochloris trichoides DG 6, a genome-scale metabolic model of Oscillochloris trichoides DG 6. It holds 49 reactions and 25 genes.
The model file names no subsystems; reactions are grouped by the subsystem or pathway that their identifiers have in BiGG, VMH, KEGG or MetaCyc, so a group may be only a fragment of its pathway.

reaction | equation | compartment | EC | gene rule | PMID
ACOAD1f: Acyl-CoA dehydrogenase (butanoyl-CoA) | Butanoyl-CoA + FAD <-> Crotonoyl-CoA + FADH2 | cytosol | 1.3.99.3 | WP_006560783.1 or WP_006562058.1 | -
ECOAH1: 3-hydroxyacyl-CoA dehydratase (3-hydroxybutanoyl-CoA) | (S)-3-Hydroxybutanoyl-CoA <-> Crotonoyl-CoA + H2O | cytosol | 4.2.1.55 | WP_006562582.1 or WP_006563630.1 or WP_044200787.1 | -
ACOAD2f: Acyl-CoA dehydrogenase (hexanoyl-CoA) | FAD + Hexanoyl-CoA (n-C6:0CoA) <-> FADH2 + Trans-Hex-2-enoyl-CoA | cytosol | 1.3.99.3 | WP_006560783.1 or WP_006562058.1 | -
ECOAH2: 3-hydroxyacyl-CoA dehydratase (3-hydroxyhexanoyl-CoA) | (S)-3-Hydroxyhexanoyl-CoA <-> H2O + Trans-Hex-2-enoyl-CoA | cytosol | 4.2.1.74 | WP_006562582.1 or WP_006563630.1 or WP_044200787.1 | -
ACOAD3f: Acyl-CoA dehydrogenase (octanoyl-CoA) | FAD + Octanoyl-CoA (n-C8:0CoA) <-> FADH2 + Trans-Oct-2-enoyl-CoA | cytosol | 1.3.99.3 | WP_006562058.1 | -
ECOAH3: 3-hydroxyacyl-CoA dehydratase (3-hydroxyoctanoyl-CoA) | (S)-3-Hydroxyoctanoyl-CoA <-> H2O + Trans-Oct-2-enoyl-CoA | cytosol | 4.2.1.74 | WP_006562582.1 or WP_006563630.1 or WP_044200787.1 | -
ACOAD5f: Acyl-CoA dehydrogenase (dodecanoyl-CoA) | Dodecanoyl-CoA (n-C12:0CoA) + FAD -> Trans-Dodec-2-enoyl-CoA + FADH2 | cytosol | 1.3.99.3 | WP_006562058.1 | -
ECOAH5: 3-hydroxyacyl-CoA dehydratase (3-hydroxydodecanoyl-CoA) | (S)-3-Hydroxydodecanoyl-CoA <-> Trans-Dodec-2-enoyl-CoA + H2O | cytosol | 4.2.1.74 | WP_006562582.1 or WP_006563630.1 or WP_044200787.1 | -
ACOAD6f: Acyl-CoA dehydrogenase (tetradecanoyl-CoA) | FAD + Tetradecanoyl-CoA (n-C14:0CoA) <-> FADH2 + Trans-Tetradec-2-enoyl-CoA | cytosol | 1.3.99.3 | WP_006562058.1 | -
CTECOAI6: 3-cis-2-trans-enoyl-CoA isomerase | Tetradecenoyl-CoA (n-C14:1CoA) <-> Trans-Tetradec-2-enoyl-CoA | cytosol | 5.3.3.8 | WP_006562582.1 or WP_006562992.1 or WP_006563630.1 | -
ECOAH6: 3-hydroxyacyl-CoA dehydratase (3-hydroxytetradecanoyl-CoA) | (S)-3-Hydroxytetradecanoyl-CoA <-> H2O + Trans-Tetradec-2-enoyl-CoA | cytosol | 4.2.1.74 | WP_006562582.1 or WP_006563630.1 or WP_044200787.1 | -
ACOAD8f: Acyl-CoA dehydrogenase (octadecanoyl-CoA) | FAD + Stearoyl-CoA (n-C18:0CoA) <-> FADH2 + Trans-Octadec-2-enoyl-CoA | cytosol | - | WP_006562058.1 | -
CTECOAI8: 3-cis-2-trans-enoyl-CoA isomerase | Octadecenoyl-CoA (n-C18:1CoA) <-> Trans-Octadec-2-enoyl-CoA | cytosol | 5.3.3.8 | WP_006562582.1 or WP_006562992.1 or WP_006563630.1 | -
ECOAH8: 3-hydroxyacyl-CoA dehydratase (3-hydroxyoctadecanoyl-CoA) | (S)-3-Hydroxyoctadecanoyl-CoA <-> H2O + Trans-Octadec-2-enoyl-CoA | cytosol | 4.2.1.134 | WP_006562582.1 or WP_006563630.1 | -
CTECOAI7: 3-cis-2-trans-enoyl-CoA isomerase | Hexadecenoyl-CoA (n-C16:1CoA) <-> Trans-Hexadec-2-enoyl-CoA | cytosol | 5.3.3.8 | WP_006562582.1 or WP_006562992.1 or WP_006563630.1 | -
ACOAD7f: Acyl-CoA dehydrogenase (hexadecanoyl-CoA) | FAD + Palmitoyl-CoA (n-C16:0CoA) <-> FADH2 + Trans-Hexadec-2-enoyl-CoA | cytosol | 1.3.99.3 | WP_006562058.1 | -
ECOAH7: 3-hydroxyacyl-CoA dehydratase (3-hydroxyhexadecanoyl-CoA) | (S)-3-Hydroxyhexadecanoyl-CoA <-> H2O + Trans-Hexadec-2-enoyl-CoA | cytosol | 4.2.1.74 | WP_006562582.1 or WP_006563630.1 or WP_044200787.1 | -
HACD8i: 3-hydroxyacyl-CoA dehydrogenase (3-oxooctadecanoyl-CoA) | (S)-3-Hydroxyoctadecanoyl-CoA + NAD+ -> 3-Oxooctadecanoyl-CoA + H+ + NADH | cytosol | 1.1.1.35 | WP_006562992.1 | -
ACACT8r: Acetyl-CoA acyltransferase (hexadecanoyl-CoA), (r) | 3-Oxooctadecanoyl-CoA + CoA <-> Acetyl-CoA + Palmitoyl-CoA (n-C16:0CoA) | cytosol | - | WP_006561335.1 | -
ACACT1r: Acetyl-CoA C-acetyltransferase | 2 Acetyl-CoA <-> Acetoacetyl-CoA + CoA | cytosol | 2.3.1.9 | WP_006561335.1 or WP_006561696.1 or WP_006562850.1 | -
HACD1: 3-hydroxyacyl-CoA dehydrogenase (acetoacetyl-CoA) | Acetoacetyl-CoA + H+ + NADH <-> (S)-3-Hydroxybutanoyl-CoA + NAD+ | cytosol | 1.1.1.35 | - | -
HACD1i: 3-hydroxyacyl-CoA dehydrogenase (acetoacetyl-CoA) | (S)-3-Hydroxybutanoyl-CoA + NAD+ -> Acetoacetyl-CoA + H+ + NADH | cytosol | 1.1.1.35 | WP_006561741.1 or WP_006562992.1 | -
ACACT2r: Acetyl-CoA C-acyltransferase (butanoyl-CoA) (r) | Acetyl-CoA + Butanoyl-CoA <-> 3-Oxohexanoyl-CoA + CoA | cytosol | 2.3.1.9 | WP_006561335.1 or WP_006562462.1 | -
HACD2: 3-hydroxyacyl-CoA dehydrogenase (3-oxohexanoyl-CoA) | 3-Oxohexanoyl-CoA + H+ + NADH <-> (S)-3-Hydroxyhexanoyl-CoA + NAD+ | cytosol | 1.1.1.35 | WP_006562461.1 | -
HACD2i: 3-hydroxyacyl-CoA dehydrogenase (3-oxohexanoyl-CoA) | (S)-3-Hydroxyhexanoyl-CoA + NAD+ -> 3-Oxohexanoyl-CoA + H+ + NADH | cytosol | 1.1.1.35 | WP_006561741.1 or WP_006562992.1 | -
ACACT3r: Acetyl-CoA C-acyltransferase (hexanoyl-CoA) (r) | Acetyl-CoA + Hexanoyl-CoA (n-C6:0CoA) <-> 3-Oxooctanoyl-CoA + CoA | cytosol | 2.3.1.9 | WP_006561335.1 or WP_006562462.1 | -
HACD3: 3-hydroxyacyl-CoA dehydrogenase (3-oxooctanoyl-CoA) | 3-Oxooctanoyl-CoA + H+ + NADH <-> (S)-3-Hydroxyoctanoyl-CoA + NAD+ | cytosol | 1.1.1.35 | WP_006562461.1 | -
HACD3i: 3-hydroxyacyl-CoA dehydrogenase (3-oxooctanoyl-CoA) | (S)-3-Hydroxyoctanoyl-CoA + NAD+ -> 3-Oxooctanoyl-CoA + H+ + NADH | cytosol | 1.1.1.35 | WP_006561741.1 or WP_006562992.1 | -
ACACT4r: Acetyl-CoA C-acyltransferase (octanoyl-CoA) (r) | Acetyl-CoA + Octanoyl-CoA (n-C8:0CoA) <-> 3-Oxodecanoyl-CoA + CoA | cytosol | 2.3.1.9 | WP_006561335.1 or WP_006562462.1 | -
HACD4: 3-hydroxyacyl-CoA dehydrogenase (3-oxodecanoyl-CoA) | 3-Oxodecanoyl-CoA + H+ + NADH <-> (S)-3-Hydroxydecanoyl-CoA + NAD+ | cytosol | 1.1.1.35 | WP_006562461.1 | -
ECOAH4: 3-hydroxyacyl-CoA dehydratase (3-hydroxydecanoyl-CoA) | (S)-3-Hydroxydecanoyl-CoA <-> Trans-Dec-2-enoyl-CoA + H2O | cytosol | 4.2.1.74 | WP_006562582.1 or WP_006563630.1 or WP_044200787.1 | -
ACOAD4f: Acyl-CoA dehydrogenase (decanoyl-CoA) | Decanoyl-CoA (n-C10:0CoA) + FAD <-> Trans-Dec-2-enoyl-CoA + FADH2 | cytosol | 1.3.99.3 | WP_006562058.1 | -
HACD4i: 3-hydroxyacyl-CoA dehydrogenase (3-oxodecanoyl-CoA) | (S)-3-Hydroxydecanoyl-CoA + NAD+ -> 3-Oxodecanoyl-CoA + H+ + NADH | cytosol | 1.1.1.35 | WP_006561741.1 or WP_006562992.1 | -
ACACT6r: Acetyl-CoA C-acyltransferase (dodecanoyl-CoA) (r) | Acetyl-CoA + Dodecanoyl-CoA (n-C12:0CoA) <-> 3-Oxotetradecanoyl-CoA + CoA | cytosol | 2.3.1.9 | WP_006561335.1 | -
HACD6: 3-hydroxyacyl-CoA dehydrogenase (3-oxotetradecanoyl-CoA) | 3-Oxotetradecanoyl-CoA + H+ + NADH <-> (S)-3-Hydroxytetradecanoyl-CoA + NAD+ | cytosol | 1.1.1.35 | WP_006562461.1 | -
HACD6i: 3-hydroxyacyl-CoA dehydrogenase (3-oxotetradecanoyl-CoA) | (S)-3-Hydroxytetradecanoyl-CoA + NAD+ -> 3-Oxotetradecanoyl-CoA + H+ + NADH | cytosol | 1.1.1.35 | WP_006561741.1 or WP_006562992.1 | -
ACACT7r: Acetyl-CoA C-acyltransferase (tetradecanoyl-CoA) (r) | Acetyl-CoA + Tetradecanoyl-CoA (n-C14:0CoA) <-> 3-Oxohexadecanoyl-CoA + CoA | cytosol | 2.3.1.9 | WP_006561335.1 or WP_006562462.1 | -
HACD7: 3-hydroxyacyl-CoA dehydrogenase (3-oxohexadecanoyl-CoA) | 3-Oxohexadecanoyl-CoA + H+ + NADH <-> (S)-3-Hydroxyhexadecanoyl-CoA + NAD+ | cytosol | 1.1.1.35 | WP_006562461.1 | -
HACD7i: 3-hydroxyacyl-CoA dehydrogenase (3-oxohexadecanoyl-CoA) | (S)-3-Hydroxyhexadecanoyl-CoA + NAD+ -> 3-Oxohexadecanoyl-CoA + H+ + NADH | cytosol | 1.1.1.35 | WP_006561741.1 or WP_006562992.1 | -
ACCOAC: Acetyl-CoA carboxylase | Acetyl-CoA + ATP + Bicarbonate -> ADP + H+ + Malonyl-CoA + Phosphate | cytosol | 6.4.1.2 | (WP_006561061.1 and WP_044200693.1) or (WP_006560648.1 and WP_006561047.1 and WP_006561048.1 and WP_006563211.1) | -
MCOATA: Malonyl-CoA-ACP transacylase | Acyl carrier protein + Malonyl-CoA <-> CoA + Malonyl-[acyl-carrier protein] | cytosol | 2.3.1.86 | WP_044199217.1 | -
KAS14: Beta-ketoacyl-ACP synthase | Acetyl-ACP + H+ + Malonyl-[acyl-carrier protein] -> Acyl carrier protein + Acetoacetyl-ACP + CO2 | cytosol | 2.3.1.86 | WP_006560721.1 or WP_044199388.1 or (WP_006562537.1 and WP_044199388.1) | -
ACOATA: Acetyl-CoA ACP transacylase | Acyl carrier protein + Acetyl-CoA <-> Acetyl-ACP + CoA | cytosol | 2.3.1.86 | WP_006560721.1 or WP_006562537.1 or WP_044199388.1 | -
KAS15: Beta-ketoacyl-ACP synthase (2) | Acetyl-CoA + H+ + Malonyl-[acyl-carrier protein] -> Acetoacetyl-ACP + CO2 + CoA | cytosol | 2.3.1.180 | WP_006560721.1 or WP_044199388.1 or (WP_006562537.1 and WP_044199388.1) | -
KAS16: 3-hydroxy-myristoyl-ACP synthesis | Dodecanoyl-ACP (n-C12:0ACP) + 2 H+ + Malonyl-[acyl-carrier protein] + NADPH -> (R)-3-Hydroxytetradecanoyl-[acyl-carrier protein] + Acyl carrier protein + CO2 + NADP+ | cytosol | - | (WP_006563017.1 and WP_044199388.1) or (WP_006561336.1 and WP_006562537.1 and WP_044199388.1) or (WP_006562537.1 and WP_006563733.1 and WP_044199388.1) | -
MACPD: Malonyl-ACP decarboxylase | H+ + Malonyl-[acyl-carrier protein] -> Acetyl-ACP + CO2 | cytosol | 4.1.1.87 | WP_006560721.1 or WP_044199388.1 | -
ACACT5r: Acetyl-CoA C-acyltransferase (decanoyl-CoA) (r) | 3-Oxododecanoyl-CoA + CoA -> Acetyl-CoA + Decanoyl-CoA (n-C10:0CoA) | cytosol | 2.3.1.9 | WP_006561335.1 | -
HACD5: 3-hydroxyacyl-CoA dehydrogenase (3-oxododecanoyl-CoA) | 3-Oxododecanoyl-CoA + H+ + NADH <-> (S)-3-Hydroxydodecanoyl-CoA + NAD+ | cytosol | 1.1.1.35 | WP_006562461.1 | -
HACD5i: 3-hydroxyacyl-CoA dehydrogenase (3-oxododecanoyl-CoA) | (S)-3-Hydroxydodecanoyl-CoA + NAD+ -> 3-Oxododecanoyl-CoA + H+ + NADH | cytosol | 1.1.1.35 | WP_006561741.1 or WP_006562992.1 | -

Genes: WP_006561335.1, WP_006561696.1, WP_006562850.1, WP_006562462.1, WP_006561061.1, WP_044200693.1, WP_006560648.1, WP_006561047.1, WP_006561048.1, WP_006563211.1, WP_006560783.1, WP_006562058.1, WP_006560721.1, WP_006562537.1, WP_044199388.1, WP_006562582.1, WP_006562992.1, WP_006563630.1, WP_044200787.1, WP_006561741.1, WP_006562461.1, WP_006563017.1, WP_006561336.1, WP_006563733.1, WP_044199217.1